# enalapril pharmacodynamics pathway

Organism: Sus scrofa
Source: Rat Genome Database Pathway Ontology annotations
Evidence codes: ISO sequence orthology

The pathway of enalapril-target interaction and of the biochemical or physiological responses to drug. The drug is an ACE inhibitor used for the treatment of hypertension and also for other cardiovascular and kidney diseases. Genetic variations can cause differences in the response of the organism to the drug.

Genes annotated directly: ISO from SMPDB (4):
ACE AGT AGTR1 REN

Identifier: PW:0001709
Parent terms: is a ACE inhibitor pharmacodynamics pathway; is a enalapril drug pathway
